A KEGG organism pathway
Organism: Serratia quinivorans (Prokaryotes > Bacteria > Enterobacteria > Serratia)
The steps and any description are KEGG's general ones. This genome's genes are matched to them by orthology.
Only part of this genome's gene assignments is listed here.

Reaction sequence 1 (genes listed for only part of it)
Step 1: D-Glucose 1-phosphate => UDP-glucose. UTP + D-Glucose 1-phosphate <=> Diphosphate + UDP-glucose (R00289, EC 2.7.7.9). Catalysed by UTP--glucose-1-phosphate uridylyltransferase: galU (E4343_02550), E4343_08230, galU (E4343_08235).
Step 2: UDP-glucose => Amylose. Reaction R00292.
Step 3: From the substrate of step 1: D-Glucose 1-phosphate => ADP-glucose. ATP + D-Glucose 1-phosphate <=> Diphosphate + ADP-glucose (R00948, EC 2.7.7.27). Catalysed by glucose-1-phosphate adenylyltransferase: glgC (E4343_17530).
Step 4: ADP-glucose => Amylose. ADP-glucose + Amylose <=> ADP + Amylose (R02421, EC 2.4.1.21). Catalysed by starch synthase: glgA (E4343_17535).
Step 5: Amylose <=> Starch (R02110, EC 2.4.1.18). Catalysed by 1,4-alpha-glucan branching enzyme: glgB (E4343_17520).

Further reactions
Starch => D-Glucose 1-phosphate. Starch + Orthophosphate <=> Amylose + D-Glucose 1-phosphate (R02111, EC 2.4.1.1). Catalysed by glycogen phosphorylase: E4343_17540, malP (E4343_17580); 4-alpha-glucanotransferase: malQ (E4343_17585); glycogen debranching enzyme: glgX (E4343_17525).
D-Glucose => D-Glucose 6-phosphate. ATP + D-Glucose <=> ADP + D-Glucose 6-phosphate (R00299, EC 2.7.1.2). Catalysed by glucokinase: E4343_23705.
D-Glucose 6-phosphate <=> D-Fructose 6-phosphate (R00771, EC 5.3.1.9). Catalysed by glucose-6-phosphate isomerase: E4343_18400; glucose-6-phosphate isomerase, archaeal: E4343_19400, E4343_19405.
UDP-glucose + D-Glucose 6-phosphate => alpha,alpha'-Trehalose 6-phosphate. UDP-glucose + alpha-D-Glucose 6-phosphate <=> UDP + alpha,alpha'-Trehalose 6-phosphate (R02737, EC 2.4.1.15). Catalysed by trehalose 6-phosphate synthase: E4343_13735.
alpha,alpha'-Trehalose 6-phosphate => D-Glucose + D-Glucose 6-phosphate. H2O + alpha,alpha'-Trehalose 6-phosphate <=> D-Glucose + D-Glucose 6-phosphate (R00837, EC 3.2.1.93). Catalysed by trehalose-6-phosphate hydrolase: treC (E4343_13995).
alpha,alpha-Trehalose => alpha,alpha'-Trehalose 6-phosphate. alpha,alpha-Trehalose + Protein N(pi)-phospho-L-histidine <=> alpha,alpha'-Trehalose 6-phosphate + Protein histidine (R02780, EC 2.7.1.201). Catalysed by sugar PTS system EIIA component: E4343_23450; trehalose PTS system EIIBC or EIIBCA component: treB (E4343_13990).
Cellobiose => D-Glucose. Cellobiose + H2O <=> 2 D-Glucose (R00306, EC 3.2.1.21). Catalysed by beta-glucosidase: bglX (E4343_09300).
Cellobiose => 6-Phospho-beta-D-glucosyl-(1,4)-D-glucose. Protein N(pi)-phospho-L-histidine + Cellobiose <=> Protein histidine + 6-Phospho-beta-D-glucosyl-(1,4)-D-glucose (R11172, EC 2.7.1.205). Catalysed by cellobiose PTS system EIIA component: E4343_06880, E4343_17820, E4343_19675; cellobiose PTS system EIIB component: E4343_06885, E4343_12385, E4343_19665; cellobiose PTS system EIIC component: celB (E4343_06870), chbC (E4343_12380).
6-Phospho-beta-D-glucosyl-(1,4)-D-glucose => D-Glucose 6-phosphate + D-Glucose. 6-Phospho-beta-D-glucosyl-(1,4)-D-glucose + H2O <=> D-Glucose + D-Glucose 6-phosphate (R00839, EC 3.2.1.86). Catalysed by 6-phospho-beta-glucosidase: E4343_06875, E4343_17815; 6-phospho-beta-glucosidase: E4343_03725, E4343_04570, E4343_12375, E4343_13775, E4343_19680.
Cellodextrin => Cellobiose + D-Glucose. Cellodextrin + (n-2) H2O <=> (n-2) D-Glucose + Cellobiose (R02887, EC 3.2.1.21). Catalysed by beta-glucosidase: bglX.
Starch <=> Dextrin + Maltose (R02112, EC 3.2.1.1). Catalysed by alpha-amylase: amyA (E4343_09220), E4343_16000.
Maltose => D-Glucose. Maltose + H2O <=> 2 D-Glucose (R00028, EC 3.2.1.20). Catalysed by alpha-glucosidase: E4343_03615, E4343_22750.
Maltose => Maltose 6'-phosphate. Protein N(pi)-phospho-L-histidine + Maltose <=> Protein histidine + Maltose 6'-phosphate (R04111, EC 2.7.1.208). Catalysed by alpha-glucoside PTS system EIICB component: E4343_06100; sugar PTS system EIIA component: E4343_23450; maltose/glucose PTS system EIICB component: malX (E4343_04840).
Maltose => D-Glucose + Amylose. Amylose + n D-Glucose <=> n Maltose (R05196, EC 2.4.1.25). Catalysed by 4-alpha-glucanotransferase: malQ.
Maltodextrin => Maltose. Maltodextrin + H2O <=> Maltose (R11262, EC 3.2.1.1). Catalysed by alpha-amylase: amyA, E4343_16000.
Sucrose => D-Glucose + D-Fructose. Sucrose + H2O <=> D-Fructose + D-Glucose (R00801, EC 3.2.1.20, 3.2.1.26). Catalysed by alpha-glucosidase: E4343_03615, E4343_22750; beta-fructofuranosidase: E4343_05795, E4343_19725.
D-Fructose => D-Fructose 6-phosphate. ATP + D-Fructose <=> ADP + D-Fructose 6-phosphate (R00760, EC 2.7.1.4). Catalysed by fructokinase: E4343_11280, E4343_19740.
Sucrose => Sucrose 6-phosphate. Sucrose + Protein N(pi)-phospho-L-histidine <=> Sucrose 6-phosphate + Protein histidine (R00811, EC 2.7.1.211). Catalysed by sucrose PTS system EIIBCA or EIIBC component: E4343_19730, E4343_22435.
Sucrose 6-phosphate => D-Fructose + D-Glucose 6-phosphate. Sucrose 6-phosphate + H2O <=> D-Fructose + D-Glucose 6-phosphate (R03921, EC 3.2.1.26). Catalysed by beta-fructofuranosidase: E4343_05795, E4343_19725.
UDP-glucose => Cellulose. UDP-glucose + Cellulose <=> UDP + Cellulose (R02889, EC 2.4.1.12). Catalysed by cellulose synthase (UDP-forming): bcsA (E4343_15550).
beta-D-Glucoside => D-Glucose. beta-D-Glucoside + H2O <=> D-Glucose + ROH (R03527, EC 3.2.1.21). Catalysed by beta-glucosidase: bglX.

This pathway is Starch and sucrose metabolism - Serratia quinivorans.
KEGG pathway squ00500
Class: Metabolism > Carbohydrate metabolism

Modules complete in this genome
Glycogen biosynthesis, glucose-1P => glycogen/starch (M00854)
